Carnitine metabolism in Phaeobacter italicus

Class: Amine and polyamine metabolism. Proteins placed by automatic annotation (unreviewed entries).

Member: carnitine 3-dehydrogenase (EC 1.1.1.108). Genes: lcdH (NIT7321_00536, A0A0H5CXD9)
  carnitine + NAD(+) = 3-dehydrocarnitine + NADH + H(+) [RHEA:19265]
